A KEGG organism pathway
Organism: Enterococcus dispar (Prokaryotes > Bacteria > Bacilli > Enterococcus)
The steps and any description are KEGG's general ones. This genome's genes are matched to them by orthology.

Reactions:
* D-Glucose 1-phosphate <=> D-Glucose 6-phosphate (R08639, EC 5.4.2.2). Catalysed by phosphoglucomutase: PML78_03095, PML78_07545.
* 1D-myo-Inositol 3-phosphate => myo-Inositol. 1D-myo-Inositol 3-phosphate + H2O <=> myo-Inositol + Orthophosphate (R01187, EC 3.1.3.25). Catalysed by myo-inositol-1(or 4)-monophosphatase: PML78_00105.
* D-Glucose => D-Glucose 6-phosphate. ATP + D-Glucose <=> ADP + D-Glucose 6-phosphate (R00299, EC 2.7.1.2). Catalysed by glucokinase: PML78_02395, PML78_03540.

This pathway is Streptomycin biosynthesis - Enterococcus dispar.
KEGG pathway eds00521
Class: Metabolism > Biosynthesis of other secondary metabolites

Streptomycin is an aminocyclitol-aminoglycoside antibiotic produced by Streptomyces griseus. Streptomycin consists of aminocyclitol (streptidine), 6-deoxyhexose (streptose), and N-methyl-L-glucosamine moieties, which are formed by independent biosynthetic pathways. All of the moieties are derived from D-glucose. The streptidine moiety is synthesized via myo-inositol, which is then oxidized at C-1 and transaminated to give scyllo-inosamine. After phosphorylation, the compound is transamidinated by arginine. The same procedure is repeated at the C-3 position. The streptose moiety is made from D-glucose via a dTDP-glucose pathway. The exact biosynthetic route for the N-methyl-L-glucosamine moiety is unknown, though the biosynthetic gene cluster have been proposed.
